# Long-term potentiation - Mandrillus leucophaeus (drill)
KEGG pathway mleu04720
Organism: Mandrillus leucophaeus (drill) (Eukaryotes > Animals > Mammals > Primates)
Genes are placed on KEGG's reference pathway by orthology. The organism may not use every step.
Class: Organismal Systems > Nervous system

Hippocampal long-term potentiation (LTP), a long-lasting increase in synaptic efficacy, is the molecular basis for learning and memory. Tetanic stimulation of afferents in the CA1 region of the hippocampus induces glutamate release and activation of glutamate receptors in dendritic spines. A large increase in [Ca2+]i resulting from influx through NMDA receptors leads to constitutive activation of CaM kinase II (CaM KII) . Constitutively active CaM kinase II phosphorylates AMPA receptors, resulting in potentiation of the ionic conductance of AMPA receptors. Early-phase LTP (E-LTP) expression is due, in part, to this phosphorylation of the AMPA receptor. It is hypothesized that postsynaptic Ca2+ increases generated through NMDA receptors activate several signal transduction pathways including the Erk/MAP kinase and cAMP regulatory pathways. The convergence of these pathways at the level of the CREB/CRE transcriptional pathway may increase expression of a family of genes required for late-phase LTP (L-LTP).

[Interactions and regulation (reference wiring, genes placed by orthology)]
L-Glutamate activates GRIA1/GRIA2, GRIN1 group (GRIN1, GRIN2A, GRIN2B, GRIN2C, GRIN2D) and GRM1/GRM5.
GRIA1/GRIA2 acts indirectly on GRIN1 group.
GRIN1 group is linked to CALM2 group (CALM2, CALML4, CALM3, CALM1, CALML3, CALML5, CALML6) via Calcium cation.
CALM2 group is linked to CACNA1C and ITPR1/ITPR2/ITPR3 via Calcium cation.
CALM2 group activates PPP3CA group (PPP3CA, PPP3CC, PPP3CB, PPP3R2), ADCY8/105541972 [ADCY1], CAMK2B group (CAMK2B, CAMK2A, CAMK2G, CAMK2D), HRAS/KRAS/NRAS and CAMK4.
ADCY8/105541972 [ADCY1] is linked to PRKACG/PRKACB/PRKACA and RAPGEF3 via 3',5'-Cyclic AMP.
RAPGEF3 activates RAP1A/RAP1B.
RAP1A/RAP1B activates BRAF/RAF1/ARAF.
BRAF/RAF1/ARAF activates MAP2K1/MAP2K2.
MAP2K1/MAP2K2 activates MAPK3/MAPK1.
MAPK3/MAPK1 activates RPS6KA6 group (RPS6KA6, RPS6KA1, RPS6KA3, RPS6KA2).
RPS6KA6 group activates ATF4 by phosphorylation.
PRKACG/PRKACB/PRKACA activates RAP1A/RAP1B and MAPK3/MAPK1.
PRKACG/PRKACB/PRKACA activates GRIA1/GRIA2 and PPP1R1A by phosphorylation.
PPP1R1A inhibits PPP1CB/PPP1CA/PPP1CC.
PPP1CB/PPP1CA/PPP1CC inhibits CAMK2B group.
CAMK2B group activates GRM1/GRM5.
CAMK2B group activates GRIA1/GRIA2 by phosphorylation.
CAMK2B group acts indirectly on MAPK3/MAPK1.
GRM1/GRM5 activates GNAQ.
GNAQ activates PLCB2 group (PLCB2, PLCB3, PLCB1, PLCB4).
PLCB2 group is linked to PRKCA/PRKCB/PRKCG via Diacylglycerol.
PLCB2 group is linked to ITPR1/ITPR2/ITPR3 via D-myo-Inositol 1,4,5-trisphosphate.
PRKCA/PRKCB/PRKCG acts indirectly on GRIN1 group.
PPP3CA group inhibits PPP1R1A.
HRAS/KRAS/NRAS activates BRAF/RAF1/ARAF.
CAMK4 activates EP300/CREBBP by phosphorylation.
EP300/CREBBP binds ATF4.

[Genes]
CALM2 (105528838): calmodulin isoform X1 [K02183]
CALML4 (105530955): LOW QUALITY PROTEIN: calmodulin-like protein 4 [K02183]
CALM3 (105531569): calmodulin isoform X1 [K02183]
CALM1 (105535291): calmodulin isoform X1 [K02183]
CALML3 (105535727): calmodulin-like protein 3 [K02183]
CALML5 (105535728): calmodulin-like protein 5 [K02183]
CALML6 (105544662): calmodulin-like protein 6 isoform X1 [K02183]
PRKCA (105548239): protein kinase C alpha type [K02677; EC 2.7.11.13]
HRAS (105549333): GTPase HRas isoform X1 [K02833]
PRKACG (105532068): cAMP-dependent protein kinase catalytic subunit gamma [K04345; EC 2.7.11.11]
PRKACB (105538055): cAMP-dependent protein kinase catalytic subunit beta isoform X1 [K04345; EC 2.7.11.11]
PRKACA (105540992): cAMP-dependent protein kinase catalytic subunit alpha isoform X1 [K04345; EC 2.7.11.11]
PPP3CA (105529928): serine/threonine-protein phosphatase 2B catalytic subunit alpha isoform isoform X1 [K04348; EC 3.1.3.16]
PPP3CC (105531014): serine/threonine-protein phosphatase 2B catalytic subunit gamma isoform isoform X1 [K04348; EC 3.1.3.16]
PPP3CB (105547498): serine/threonine-protein phosphatase 2B catalytic subunit beta isoform isoform X1 [K04348; EC 3.1.3.16]
RAP1A (105554311): ras-related protein Rap-1A isoform X1 [K04353]
BRAF (105550515): serine/threonine-protein kinase B-raf [K04365; EC 2.7.11.1]
RAF1 (105542175): RAF proto-oncogene serine/threonine-protein kinase isoform X1 [K04366; EC 2.7.11.1]
MAP2K1 (105530797): dual specificity mitogen-activated protein kinase kinase 1 [K04368; EC 2.7.12.2]
MAP2K2 (105530027): dual specificity mitogen-activated protein kinase kinase 2 [K04369; EC 2.7.12.2]
MAPK3 (105541405): mitogen-activated protein kinase 3 isoform X1 [K04371; EC 2.7.11.24]
MAPK1 (105544764): mitogen-activated protein kinase 1 [K04371; EC 2.7.11.24]
RPS6KA6 (105534481): ribosomal protein S6 kinase alpha-6 [K04373; EC 2.7.11.1]
RPS6KA1 (105540900): ribosomal protein S6 kinase alpha-1 isoform X1 [K04373; EC 2.7.11.1]
RPS6KA3 (105550773): ribosomal protein S6 kinase alpha-3 isoform X1 [K04373; EC 2.7.11.1]
RPS6KA2 (105553567): ribosomal protein S6 kinase alpha-2 [K04373; EC 2.7.11.1]
ATF4 (105538852): cyclic AMP-dependent transcription factor ATF-4 isoform X1 [K04374]
EP300 (105538831): histone acetyltransferase p300 isoform X1 [K04498; EC 2.3.1.48]
CREBBP (105541509): CREB-binding protein [K04498; EC 2.3.1.48]
CAMK2B (105541945): calcium/calmodulin-dependent protein kinase type II subunit beta [K04515; EC 2.7.11.17]
CAMK2A (105543432): calcium/calmodulin-dependent protein kinase type II subunit alpha isoform X1 [K04515; EC 2.7.11.17]
CAMK2G (105547509): calcium/calmodulin-dependent protein kinase type II subunit gamma [K04515; EC 2.7.11.17]
CAMK2D (105551865): calcium/calmodulin-dependent protein kinase type II subunit delta [K04515; EC 2.7.11.17]
GRM1 (105535378): metabotropic glutamate receptor 1 [K04603]
GRM5 (105543126): metabotropic glutamate receptor 5 [K04604]
GNAQ (105542500): guanine nucleotide-binding protein G(q) subunit alpha [K04634]
CACNA1C (105529889): voltage-dependent L-type calcium channel subunit alpha-1C isoform X1 [K04850]
ITPR1 (105528641): inositol 1,4,5-trisphosphate receptor type 1 [K04958]
ITPR2 (105555461): inositol 1,4,5-trisphosphate receptor type 2 [K04959]
ITPR3 (105544182): inositol 1,4,5-trisphosphate receptor type 3 isoform X1 [K04960]
GRIA1 (105540560): glutamate receptor 1 isoform X1 [K05197]
GRIA2 (105532333): glutamate receptor 2 isoform X1 [K05198]
GRIN1 (105543326): glutamate receptor ionotropic, NMDA 1 [K05208]
GRIN2A (105542605): glutamate receptor ionotropic, NMDA 2A [K05209]
GRIN2B (105549192): glutamate receptor ionotropic, NMDA 2B [K05210]
GRIN2C (105555518): glutamate receptor ionotropic, NMDA 2C [K05211]
GRIN2D (105539212): glutamate receptor ionotropic, NMDA 2D [K05212]
PLCB2 (105546224): 1-phosphatidylinositol 4,5-bisphosphate phosphodiesterase beta-2 [K05858; EC 3.1.4.11]
PLCB3 (105549095): 1-phosphatidylinositol 4,5-bisphosphate phosphodiesterase beta-3 isoform X1 [K05858; EC 3.1.4.11]
PLCB1 (105552818): 1-phosphatidylinositol 4,5-bisphosphate phosphodiesterase beta-1 [K05858; EC 3.1.4.11]
PLCB4 (105553023): 1-phosphatidylinositol 4,5-bisphosphate phosphodiesterase beta-4 [K05858; EC 3.1.4.11]
CAMK4 (105546263): calcium/calmodulin-dependent protein kinase type IV [K05869; EC 2.7.11.17]
PPP3R2 (105546762): calcineurin subunit B type 2 [K06268]
PPP1CB (105533954): serine/threonine-protein phosphatase PP1-beta catalytic subunit [K06269; EC 3.1.3.16]
PPP1CA (105544467): serine/threonine-protein phosphatase PP1-alpha catalytic subunit [K06269; EC 3.1.3.16]
PPP1CC (105552307): serine/threonine-protein phosphatase PP1-gamma catalytic subunit [K06269; EC 3.1.3.16]
KRAS (105550009): GTPase KRas [K07827]
NRAS (105554356): GTPase NRas isoform X1 [K07828]
RAP1B (105537110): ras-related protein Rap-1b isoform X1 [K07836]
RAPGEF3 (105544948): Rap guanine nucleotide exchange factor 3 [K08014]
105541972: uncharacterized protein LOC105541972 [K08041; EC 4.6.1.1]
ADCY8 (105530895): adenylate cyclase type 8 isoform X1 [K08048; EC 4.6.1.1]
PPP1R1A (105548569): protein phosphatase 1 regulatory subunit 1A [K08050]
ARAF (105541693): serine/threonine-protein kinase A-Raf [K08845; EC 2.7.11.1]
PRKCB (105545146): protein kinase C beta type [K19662; EC 2.7.11.13]
PRKCG (105539692): protein kinase C gamma type [K19663; EC 2.7.11.13]
